Fructose and mannose metabolism - Syntrophobotulus glycolicus
KEGG pathway sgy00051
Organism: Syntrophobotulus glycolicus (Prokaryotes > Bacteria > Clostridia > Syntrophobotulus)
Projected from a reference pathway through KEGG orthologs, so not all of it need apply to this organism.
Class: Metabolism > Carbohydrate metabolism

GDP-Man biosynthesis, Man => GDP-Man (module M01015, partly present)
1) D-Mannose => D-Mannose 6-phosphate. Reaction R01326. No gene is listed for this step.
2) D-Mannose 6-phosphate <=> D-Mannose 1-phosphate (R01818, EC 5.4.2.8). Catalysed by phosphomannomutase / phosphoglucomutase: Sgly_0866.
3) D-Mannose 1-phosphate => GDP-mannose. GTP + D-Mannose 1-phosphate <=> Diphosphate + GDP-mannose (R00885, EC 2.7.7.13). Catalysed by mannose-1-phosphate guanylyltransferase: Sgly_0865.

Further reactions
D-Fructose 6-phosphate => D-Fructose 1,6-bisphosphate. ATP + D-Fructose 6-phosphate <=> ADP + D-Fructose 1,6-bisphosphate (R00756, EC 2.7.1.11). Catalysed by 6-phosphofructokinase 1: Sgly_2073; ATP-dependent phosphofructokinase / diphosphate-dependent phosphofructokinase: Sgly_0709.
D-Fructose 1,6-bisphosphate => D-Fructose 6-phosphate. D-Fructose 1,6-bisphosphate + H2O <=> D-Fructose 6-phosphate + Orthophosphate (R00762, EC 3.1.3.11). Catalysed by fructose-1,6-bisphosphatase II: Sgly_3292.
D-Fructose 6-phosphate <=> D-Fructose 1,6-bisphosphate. Diphosphate + D-Fructose 6-phosphate <=> Orthophosphate + D-Fructose 1,6-bisphosphate (R00764, EC 2.7.1.90). Catalysed by ATP-dependent phosphofructokinase / diphosphate-dependent phosphofructokinase: Sgly_0709.
D-Fructose 1,6-bisphosphate <=> D-Glyceraldehyde 3-phosphate. D-Fructose 1,6-bisphosphate <=> Glycerone phosphate + D-Glyceraldehyde 3-phosphate (R01068, EC 4.1.2.13). Catalysed by fructose-bisphosphate aldolase, class II: Sgly_3294.
D-Glyceraldehyde 3-phosphate <=> Glycerone phosphate (R01015, EC 5.3.1.1). Catalysed by triosephosphate isomerase (TIM): Sgly_3213.
D-Fructose 1-phosphate <=> Glycerone phosphate + D-Glyceraldehyde (R02568, EC 4.1.2.13). Catalysed by fructose-bisphosphate aldolase, class II: Sgly_3294.
D-Allose 6-phosphate <=> D-Allulose 6-phosphate (R09030, EC 5.3.1.6). Catalysed by ribose 5-phosphate isomerase B: Sgly_3284.
alpha-L-Fucopyranose <=> beta-L-Fucopyranose (R10764, EC 5.1.3.29). Catalysed by L-fucose mutarotase: Sgly_1600.
